Malonyl-CoA biosynthesis in Endocarpon pusillum

Class: Lipid metabolism. Proteins placed by automatic annotation (unreviewed entries).

Sub-pathway: malonyl-CoA from acetyl-CoA
Step 1 of 1: biotin carboxylase (EC 6.3.4.14); acetyl-CoA carboxylase (EC 6.4.1.2). Genes: ACC1 (GJ744_002248, A0A8H7AC13)
  N(6)-biotinyl-L-lysyl-[protein] + hydrogencarbonate + ATP = N(6)-carboxybiotinyl-L-lysyl-[protein] + ADP + phosphate + H(+) [RHEA:13501]
  hydrogencarbonate + acetyl-CoA + ATP = malonyl-CoA + ADP + phosphate + H(+) [RHEA:11308]
